L-leucine biosynthesis in Candidatus Micrarchaeum acidiphilum ARMAN-2

Class: Amino-acid biosynthesis. Proteins placed by automatic annotation (unreviewed entries).

Sub-pathway: L-leucine from 3-methyl-2-oxobutanoate
Step 4 of 4: branched-chain-amino-acid transaminase (EC 2.6.1.42). Genes: ilvE (UNLARM2_0969, C7DIT1)
  L-leucine + 2-oxoglutarate = 4-methyl-2-oxopentanoate + L-glutamate [RHEA:18321]
  L-valine + 2-oxoglutarate = 3-methyl-2-oxobutanoate + L-glutamate [RHEA:24813]
  L-isoleucine + 2-oxoglutarate = (S)-3-methyl-2-oxopentanoate + L-glutamate [RHEA:24801]
